A KEGG organism pathway
Organism: Gordonia bronchialis (Prokaryotes > Bacteria > Actinomycetota > Gordonia)
Derived from the reference map by orthology, which does not show that the pathway is active here.

## Genes
- Gbro_3402: cell wall hydrolase/autolysin [K01448; EC 3.5.1.28]
- Gbro_4855: cell wall hydrolase/autolysin [K01448; EC 3.5.1.28]
- Gbro_1859: peptidase S1 and S6 chymotrypsin/Hap [K04771; EC 3.4.21.107]
- Gbro_0020: Peptidylprolyl isomerase [K03767; EC 5.2.1.8]

Name of this pathway: Cationic antimicrobial peptide (CAMP) resistance - Gordonia bronchialis
KEGG pathway gbr01503
Class: Human Diseases > Drug resistance: antimicrobial

Cationic antimicrobial peptides (CAMPs) play an important role in host defense against microbial infection and are key components of the innate immune response. These are found among all classes of life ranging from prokaryotes to humans. In addition to the natural peptides, thousands of synthetic variants have been produced. CAMPs weaken the integrity of the bacterial inner and outer membranes and subsequently kill bacterial cells. On the other hand, bacteria have developed a number of mechanisms against CAMPs. These resistance mechanisms include decreased affinity to CAMPs by substitution of anionic cell surface constituents with cationic molecules; biosynthesis and crosslinking of cell envelope components; external trapping mechanisms that bind or neutralize the CAMPs by direct secretion of proteins, or the release of CAMPs binding molecules from the host cell surface; membrane efflux pumps; and production of peptidases.
